secondary metabolism > isoprenoids > mevalonate pathway > acetyl-CoA C-acyltransferase;amino acid metabolism
Chlamydomonas reinhardtii, MapMan bin assignment (MapMan 3, JGI v5.5)

Parent bin: secondary metabolism > isoprenoids > mevalonate pathway
Child terms with annotated genes: secondary metabolism > isoprenoids > mevalonate pathway > acetyl-CoA C-acyltransferase;amino acid metabolism > degradation (1)

secondary metabolism > isoprenoids > mevalonate pathway > acetyl-CoA C-acyltransferase;amino acid metabolism > degradation (1):
CHLRE_02g146050v5
